Organism: Panicum hallii
Source: MapMan bin assignment (PLAZA 5.0)

Genes assigned to this bin (2):
- Pahal.1G438100
- Pahal.6G044000

MapMan bin: Protein modification > acetylation > N-terminal acetylase (NAA70)
Identifier: 18.2.6
Parent bin: Protein modification > acetylation
